L-methionine biosynthesis via salvage pathway in Propionispira arboris

Class: Amino-acid biosynthesis. Proteins placed by automatic annotation (unreviewed entries).

Sub-pathway: L-methionine from S-methyl-5-thio-alpha-D-ribose 1-phosphate
Step 1 of 6: S-methyl-5-thioribose-1-phosphate isomerase (EC 5.3.1.23). Genes: mtnA (SAMN05660742_103240, A0A1H6WHZ7)
  5-(methylsulfanyl)-alpha-D-ribose 1-phosphate = 5-(methylsulfanyl)-D-ribulose 1-phosphate [RHEA:19989]
